D-ribose degradation in Burkholderia territorii

Class: Carbohydrate metabolism. Proteins placed by automatic annotation (unreviewed entries).

Sub-pathway: D-ribose 5-phosphate from beta-D-ribopyranose
Step 2 of 2: ribokinase (EC 2.7.1.15). Genes: rbsK (WT27_08680, A0A105VAX1), rbsK (WT27_31705, A0A105VMW6)
  D-ribose + ATP = D-ribose 5-phosphate + ADP + H(+) [RHEA:13697]

Not placed at a step:
Member: deoxyribokinase (EC 2.7.1.229). Genes: deoK (WT27_15835, A0A106E748)
  2-deoxy-D-ribose + ATP = 2-deoxy-D-ribose 5-phosphate + ADP + H(+) [RHEA:30871]
